One subsystem of EMBL GEMs Glaciecola punicea ACAM 611, a genome-scale metabolic model of Glaciecola punicea ACAM 611: 99 reactions and 52 genes.
The model file names no subsystems; reactions are grouped by the subsystem or pathway that their identifiers have in BiGG, VMH, KEGG or MetaCyc, so a group may be only a fragment of its pathway.

- AMP + ATP <=> 2 ADP in the cytosol. Adenylate kinase (EC 2.7.4.3), encoded by WP_006004905.1.
- AMP + GTP <=> ADP + GDP in the cytosol. Adentylate kinase (GTP) (EC 2.7.4.4), encoded by WP_006004905.1.
- 2 ATP + H+ => P1,P4-Bis(5'-adenosyl) tetraphosphate + Diphosphate in the cytosol. Ap4A synthetase (EC 2.7.7), encoded by WP_006004860.1.
- P1,P4-Bis(5'-adenosyl) tetraphosphate + H2O => 2 ADP + 2 H+ in the cytosol. Ap4A hydrolase (EC 3.6.1.41), encoded by WP_006006329.1.
- ATP + H+ + H2O => ITP + Ammonium in the cytosol. ATP amine hydrolysis (spontaneous) (EC 3.5.4.18), spontaneous (no gene).
- AMP + ITP <=> ADP + IDP in the cytosol. Adentylate kinase (ITP), encoded by WP_006004905.1.
- H2O + ITP => H+ + IDP + Phosphate in the cytosol. Nucleoside-triphosphatase (ITP) (EC 3.6.1.5), encoded by WP_006004447.1 or WP_006007252.1.
- H2O + ITP => H+ + IMP + Diphosphate in the cytosol. Nucleoside triphosphate pyrophosphorylase (itp) (EC 3.6.1.8), encoded by WP_040519939.1.
- H2O + IMP => Inosine + Phosphate in the cytosol. 5'-nucleotidase (IMP) (EC 3.1.3.5), encoded by WP_006007764.1.
- H2O + Inosine => Hypoxanthine + D-Ribose in the cytosol. Inosine hydrolase (EC 3.2.2.8), encoded by WP_006006549.1.
- H2O + Hypoxanthine + NAD+ => H+ + NADH + Xanthine in the cytosol. Hypoxanthine dehydrogenase (EC 1.17.1.4), encoded by WP_006005471.1 and WP_006005473.1.
- Phosphate + Xanthosine <=> Alpha-D-Ribose 1-phosphate + Xanthine in the cytosol. Purine-nucleoside phosphorylase (Xanthosine) (EC 2.4.2.1), encoded by WP_006002811.1.
- Adenosine + Phosphate <=> Adenine + Alpha-D-Ribose 1-phosphate in the cytosol. Purine-nucleoside phosphorylase (Adenosine) (EC 2.4.2.1), encoded by WP_006002811.1.
- Adenine + H+ + H2O => Hypoxanthine + Ammonium in the cytosol. Adenine deaminase (EC 3.5.4.2), encoded by WP_040520424.1.
- Hypoxanthine + 5-Phospho-alpha-D-ribose 1-diphosphate => IMP + Diphosphate in the cytosol. Hypoxanthine phosphoribosyltransferase (Hypoxanthine) (EC 2.4.2.8), encoded by WP_006003451.1.
- Inosine + Phosphate <=> Hypoxanthine + Alpha-D-Ribose 1-phosphate in the cytosol. Purine-nucleoside phosphorylase (Inosine) (EC 2.4.2.15), encoded by WP_006002811.1.
- Deoxyinosine + Phosphate <=> 2-Deoxy-D-ribose 1-phosphate + Hypoxanthine in the cytosol. Purine-nucleoside phosphorylase (Deoxyinosine) (EC 2.4.2.4), encoded by WP_006002811.1.
- Deoxyuridine + Phosphate <=> 2-Deoxy-D-ribose 1-phosphate + Uracil in the cytosol. Deoxyuridine phosphorylase (EC 2.4.2.4), encoded by WP_006002811.1.
- Deoxyadenosine + Phosphate <=> 2-Deoxy-D-ribose 1-phosphate + Adenine in the cytosol. Purine-nucleoside phosphorylase (Deoxyadenosine) (EC 2.4.2.1), encoded by WP_006002811.1.
- Deoxyguanosine + Phosphate <=> 2-Deoxy-D-ribose 1-phosphate + Guanine in the cytosol. Purine-nucleoside phosphorylase (Deoxyguanosine) (EC 2.4.2.4), encoded by WP_006002811.1.
- Guanine + H+ + H2O => Ammonium + Xanthine in the cytosol. Guanine deaminase (EC 3.5.4.3), encoded by WP_006005725.1.
- H2O + NAD+ + Xanthine => H+ + NADH + Urate in the cytosol. Xanthine dehydrogenase (EC 1.17.1.4), encoded by WP_006005471.1 and WP_006005473.1.
- 5-Phospho-alpha-D-ribose 1-diphosphate + Xanthine => Diphosphate + Xanthosine 5'-phosphate in the cytosol. Xanthine phosphoribosyltransferase (EC 2.4.2.8), encoded by WP_006003451.1.
- H2O + Xanthosine 5'-phosphate => Phosphate + Xanthosine in the cytosol. 5'-nucleotidase (XMP) (EC 3.1.3.5), encoded by WP_006007764.1.
- H2O + Xanthosine => D-Ribose + Xanthine in the cytosol. Xanthosine hydrolase (EC 3.2.2.1), encoded by WP_006006549.1.
- Guanine + 5-Phospho-alpha-D-ribose 1-diphosphate => GMP + Diphosphate in the cytosol. Guanine phosphoribosyltransferase (EC 2.4.2.8), encoded by WP_006003451.1.
- ATP + GMP <=> ADP + GDP in the cytosol. Guanylate kinase (GMP:ATP) (EC 2.7.4.8), encoded by WP_006002405.1.
- GMP + H2O => Guanosine + Phosphate in the cytosol. 5'-nucleotidase (GMP) (EC 3.1.3.5), encoded by WP_006007764.1.
- Guanosine + Phosphate <=> Guanine + Alpha-D-Ribose 1-phosphate in the cytosol. Purine-nucleoside phosphorylase (Guanosine) (EC 2.4.2.15), encoded by WP_006002811.1.
- Adenine + 5-Phospho-alpha-D-ribose 1-diphosphate => AMP + Diphosphate in the cytosol. Adenine phosphoribosyltransferase (EC 2.4.2.8), encoded by WP_006004895.1.
- 5-Phospho-alpha-D-ribose 1-diphosphate + Uracil => Diphosphate + UMP in the cytosol. Uracil phosphoribosyltransferase (EC 2.4.2.9), encoded by WP_006007129.1.
- H2O + UMP => Phosphate + Uridine in the cytosol. 5'-nucleotidase (UMP) (EC 3.1.3.5), encoded by WP_006002244.1 or WP_006007764.1.
- ATP + Uridine => ADP + H+ + UMP in the cytosol. Uridine kinase  ATPUridine (EC 2.7.1.48), encoded by WP_006002929.1.
- ATP + UMP <=> ADP + UDP in the cytosol. UMP kinase (EC 2.7.4.4), encoded by WP_006003766.1 or WP_006004735.1.
- GTP + Uridine => GDP + H+ + UMP in the cytosol. Uridine kinase (GTP:Uridine) (EC 2.7.1.48), encoded by WP_006002929.1.
- Cytosine + H+ + H2O => Ammonium + Uracil in the cytosol. Cytosine deaminase (EC 3.5.4.1), encoded by WP_006004608.1 or WP_006004769.1.
- ATP + CMP <=> ADP + CDP in the cytosol. Cytidylate kinase (CMP) (EC 2.7.4.25), encoded by WP_006003766.1.
- ATP + CDP <=> ADP + CTP in the cytosol. Nucleoside-diphosphate kinase (ATP:CDP) (EC 2.7.4.6), encoded by WP_006002605.1 or WP_006004905.1.
- CTP + H2O => CDP + H+ + Phosphate in the cytosol. Nucleoside-triphosphatase (CTP) (EC 3.6.1.5), encoded by WP_006007252.1.
- CDP + Reduced thioredoxin => DCDP + H2O + Oxidized thioredoxin in the cytosol. Ribonucleoside-diphosphate reductase (CDP) (EC 1.17.4.1), encoded by WP_006002338.1 or WP_006007403.1 or (WP_006003778.1 and WP_006003779.1) or (WP_006002338.1 and WP_006003778.1 and WP_006003779.1) or (WP_006003778.1 and WP_006003779.1 and WP_006007403.1).
- ATP + DCMP <=> ADP + DCDP in the cytosol. Cytidylate kinase (dCMP) (EC 2.7.4.25), encoded by WP_006003766.1.
- ATP + DCDP <=> ADP + DCTP in the cytosol. Nucleoside-diphosphate kinase (ATP:dCDP) (EC 2.7.4.6), encoded by WP_006002605.1 or WP_006004905.1.
- DCTP + H+ + H2O => DUTP + Ammonium in the cytosol. DCTP deaminase (EC 3.5.4.13), encoded by WP_006004189.1.
- ATP + DUDP <=> ADP + DUTP in the cytosol. Nucleoside-diphosphate kinase (ATP:dUDP) (EC 2.7.4.6), encoded by WP_006002605.1 or WP_006004905.1.
- DCTP + H2O => DCMP + H+ + Diphosphate in the cytosol. Nucleoside triphosphate pyrophosphorylase (dctp) (EC 3.6.1.65), encoded by WP_006004320.1.
- DCMP + H2O => Deoxycytidine + Phosphate in the cytosol. 5'-nucleotidase (dCMP) (EC 3.1.3.89), encoded by WP_006007764.1.
- Deoxycytidine + H+ + H2O => Deoxyuridine + Ammonium in the cytosol. Deoxycytidine deaminase (EC 3.5.4.5), encoded by WP_006006044.1.
- ATP + Deoxyuridine => ADP + DUMP + H+ in the cytosol. Deoxyuridine kinase (ATP:Deoxyuridine) (EC 2.7.1.21), encoded by WP_006004610.1.
- DUMP + H2O => Deoxyuridine + Phosphate in the cytosol. 5'-nucleotidase (dUMP) (EC 3.1.3.89), encoded by WP_006002244.1 or WP_006007764.1.
- DUMP + 5,10-Methylenetetrahydrofolate => 7,8-Dihydrofolate + DTMP in the cytosol. Thymidylate synthase (EC 2.1.1.45), encoded by WP_006006778.1 or WP_040521185.1.
- ATP + DTMP <=> ADP + DTDP in the cytosol. DTMP kinase (EC 2.7.4.9), encoded by WP_006003849.1.
- ATP + DTDP <=> ADP + DTTP in the cytosol. Nucleoside-diphosphate kinase (ATP:dTDP) (EC 2.7.4.6), encoded by WP_006002605.1 or WP_006004905.1.
- DTMP + H2O => Phosphate + Thymidine in the cytosol. 5'-nucleotidase (dTMP) (EC 3.1.3.89), encoded by WP_006002244.1 or WP_006007764.1.
- ATP + Thymidine => ADP + DTMP + H+ in the cytosol. Thymidine kinase (ATP:thymidine) (EC 2.7.1.21), encoded by WP_006004610.1.
- ATP + DUMP <=> ADP + DUDP in the cytosol. Uridylate kinase (dUMP) (EC 2.7.4.9), encoded by WP_006004735.1.
- CTP + H2O => CMP + H+ + Diphosphate in the cytosol. Nucleoside triphosphate pyrophosphorylase (ctp) (EC 3.6.1.8), encoded by WP_006004320.1.
- 2 GTP => 2 Diphosphate + Cyclic diguanosine monophosphate in the cytosol. Diguanylate cyclase, encoded by WP_006002370.1 or WP_006004467.1 or WP_006004570.1 or WP_006005749.1 or WP_006006498.1 or WP_006007428.1 or WP_040520348.1 or WP_081483885.1 or WP_081483948.1.
- GTP + H+ + H2O => Ammonium + XTP in the cytosol. GTP amine hydrolysis (spontaneous), spontaneous (no gene).
- H2O + XTP => H+ + Diphosphate + Xanthosine 5'-phosphate in the cytosol. Nucleoside triphosphate pyrophosphorylase (xtp) (EC 3.6.1.66), encoded by WP_040519939.1.
- H2O + 5-Phosphoguanylyl(3->5)guanosine => 2 GMP + H+ in the cytosol. Linear diguanylate phosphodiesterase, no gene assigned.
- ATP + GDP <=> ADP + GTP in the cytosol. Nucleoside-diphosphate kinase (ATP:GDP) (EC 2.7.4.6), encoded by WP_006002605.1 or WP_006004905.1.
- ATP + UDP <=> ADP + UTP in the cytosol. Nucleoside-diphosphate kinase (ATP:UDP) (EC 2.7.4.6), encoded by WP_006002605.1 or WP_006004905.1.
- ATP + H+ + Nicotinate D-ribonucleotide <=> Deamino-NAD+ + Diphosphate in the cytosol. Nicotinate-nucleotide adenylyltransferase (EC 2.7.7.18), encoded by WP_006004174.1.
- H2O + Xanthosine 5'-phosphate => Phosphate + Xanthosine in the periplasm. 5'-nucleotidase (XMP) (EC 3.1.3.5), encoded by WP_006007764.1.
- H2O + IMP => Inosine + Phosphate in the periplasm. 5'-nucleotidase (IMP) (EC 3.1.3.5), encoded by WP_006007764.1.
- DIMP + H2O => Deoxyinosine + Phosphate in the periplasm. 5'-nucleotidase (dIMP) (periplasm), encoded by WP_006007764.1.
- DUMP + H2O => Deoxyuridine + Phosphate in the periplasm. 5'-nucleotidase (dUMP) (EC 3.1.3.89), encoded by WP_006007764.1.
- H2O + UMP => Phosphate + Uridine in the periplasm. 5'-nucleotidase (UMP) (EC 3.1.3.5), encoded by WP_006007764.1.
- DCMP + H2O => Deoxycytidine + Phosphate in the periplasm. 5'-nucleotidase (dCMP) (EC 3.1.3.89), encoded by WP_006007764.1.
- CMP + H2O => Cytidine + Phosphate in the cytosol. 5'-nucleotidase (CMP) (EC 3.1.3.91), encoded by WP_006007764.1.
- Cytidine + H+ + H2O => Ammonium + Uridine in the cytosol. Cytidine deaminase (EC 3.5.4.5), encoded by WP_006006044.1.
- ATP + Cytidine => ADP + CMP + H+ in the cytosol. ATP:cytidine 5'-phosphotransferase (EC 2.7.1.48), encoded by WP_006002929.1.
- Cytidine + GTP => CMP + GDP + H+ in the cytosol. Cytidine kinase (GTP) (EC 2.7.1.48), encoded by WP_006002929.1.
- CMP + H2O => Cytidine + Phosphate in the periplasm. 5'-nucleotidase (CMP) (EC 3.1.3.91), encoded by WP_006007764.1.
- DTMP + H2O => Phosphate + Thymidine in the periplasm. 5'-nucleotidase (dTMP) (EC 3.1.3.89), encoded by WP_006007764.1.
- DAMP + H2O => Deoxyadenosine + Phosphate in the periplasm. 5'-nucleotidase (dAMP) (EC 3.1.3.89), encoded by WP_006007764.1.
- AMP + H2O => Adenosine + Phosphate in the cytosol. 5'-nucleotidase (AMP) (EC 3.1.3.5), encoded by WP_006007764.1.
- Adenosine + H+ + H2O => Inosine + Ammonium in the cytosol. Adenosine deaminase (EC 3.5.4.4), encoded by WP_006003813.1 or WP_006006652.1.
- Adenosine + ATP => ADP + AMP + H+ in the cytosol. Adenosine kinase (EC 2.7.1.74), encoded by WP_006004905.1.
- AMP + H2O => Adenosine + Phosphate in the periplasm. 5'-nucleotidase (AMP) (EC 3.1.3.5), encoded by WP_006007764.1.
- DGMP + H2O => Deoxyguanosine + Phosphate in the periplasm. 5'-nucleotidase (dGMP) (EC 3.1.3.89), encoded by WP_006007764.1.
- GMP + H2O => Guanosine + Phosphate in the periplasm. 5'-nucleotidase (GMP) (EC 3.1.3.5), encoded by WP_006007764.1.
- GTP + H2O => GDP + H+ + Phosphate in the cytosol. Nucleoside-triphosphatase (GTP) (EC 3.6.5.6), encoded by WP_006007252.1.
- GTP + H2O => GMP + H+ + Diphosphate in the cytosol. Nucleoside triphosphate pyrophosphorylase (gtp) (EC 3.6.1.8), encoded by WP_006006513.1.
- GTP + H2O => Guanosine + Inorganic triphosphate in the cytosol. Nucleoside triphosphate tripolyhydrolase, encoded by WP_006003838.1 or WP_006005055.1.
- ADP + Reduced thioredoxin => DADP + H2O + Oxidized thioredoxin in the cytosol. Ribonucleoside-diphosphate reductase (ADP) (EC 1.17.4.1), encoded by WP_006002338.1 or WP_006007403.1 or (WP_006003778.1 and WP_006003779.1) or (WP_006002338.1 and WP_006003778.1 and WP_006003779.1) or (WP_006003778.1 and WP_006003779.1 and WP_006007403.1).
- ATP + DAMP <=> ADP + DADP in the cytosol. Deoxyadenylate kinase (EC 2.7.4.3), encoded by WP_006002335.1 or WP_006004905.1.
- ATP + DADP <=> ADP + DATP in the cytosol. Nucleoside-diphosphate kinase (ATP:dADP) (EC 2.7.4.6), encoded by WP_006002605.1 or WP_006004905.1.
- DATP + H2O => DAMP + H+ + Diphosphate in the cytosol. Nucleoside triphosphate pyrophosphorylase (datp) (EC 3.6.1.19), encoded by WP_006005011.1.
- DAMP + H2O => Deoxyadenosine + Phosphate in the cytosol. 5'-nucleotidase (dAMP) (EC 3.1.3.89), encoded by WP_006007764.1.
- Deoxyadenosine + H+ + H2O => Deoxyinosine + Ammonium in the cytosol. Deoxyadenosine deaminase (EC 3.5.4.4), encoded by WP_006003813.1 or WP_006006652.1.
- GDP + Reduced thioredoxin => DGDP + H2O + Oxidized thioredoxin in the cytosol. Ribonucleoside-diphosphate reductase (GDP) (EC 1.17.4.1), encoded by WP_006002338.1 or WP_006007403.1 or (WP_006003778.1 and WP_006003779.1) or (WP_006002338.1 and WP_006003778.1 and WP_006003779.1) or (WP_006003778.1 and WP_006003779.1 and WP_006007403.1).
- ATP + DGMP <=> ADP + DGDP in the cytosol. Deoxyguanylate kinase (dGMP:ATP) (EC 2.7.4.8), encoded by WP_006002405.1.
- ATP + DGDP <=> ADP + DGTP in the cytosol. Nucleoside-diphosphate kinase (ATP:dGDP) (EC 2.7.4.6), encoded by WP_006002605.1 or WP_006004905.1.
- DGTP + H2O => DGMP + H+ + Diphosphate in the cytosol. Nucleoside triphosphate pyrophosphorylase (dgtp) (EC 3.6.1.19), encoded by WP_006006513.1.
- DGMP + H2O => Deoxyguanosine + Phosphate in the cytosol. 5'-nucleotidase (dGMP) (EC 3.1.3.89), encoded by WP_006007764.1.
- DGTP + H2O => Deoxyguanosine + Inorganic triphosphate in the cytosol. Nucleoside triphosphate tripolyhydrolase (EC 3.1.5.1), encoded by WP_006003838.1 or WP_006005055.1.
- Reduced thioredoxin + UDP => DUDP + H2O + Oxidized thioredoxin in the cytosol. Ribonucleoside-diphosphate reductase (UDP) (EC 1.17.4.1), encoded by WP_006002338.1 or WP_006007403.1 or (WP_006003778.1 and WP_006003779.1) or (WP_006002338.1 and WP_006003778.1 and WP_006003779.1) or (WP_006003778.1 and WP_006003779.1 and WP_006007403.1).
- ATP + Flavodoxin (reduced) - obsolete => DATP + H2O + Flavodoxin (oxidized) - obsolete in the cytosol. Ribonucleoside-triphosphate reductase (ATP) (flavodoxin), no gene assigned.

Genes: WP_006003813.1, WP_006006652.1, WP_040520424.1, WP_006004905.1, WP_006004895.1, WP_006006329.1, WP_006004860.1, WP_006004608.1, WP_006004769.1, WP_006006044.1, WP_006002929.1, WP_006003766.1, WP_006002335.1, WP_006004189.1, WP_006002405.1, WP_006002370.1, WP_006004467.1, WP_006004570.1, WP_006005749.1, WP_006006498.1, WP_006007428.1, WP_040520348.1, WP_081483885.1, WP_081483948.1, WP_006003849.1, WP_006004610.1, WP_006002811.1, WP_006005725.1, WP_006003451.1, WP_006005471.1, WP_006005473.1, WP_006006549.1, WP_006002605.1, WP_006004174.1, WP_006002244.1, WP_006007764.1, WP_006004447.1, WP_006007252.1, WP_006006513.1, WP_040519939.1, WP_006004320.1, WP_006005011.1, WP_006003838.1, WP_006005055.1, WP_006002338.1, WP_006007403.1, WP_006003778.1, WP_006003779.1, WP_006006778.1, WP_040521185.1, WP_006004735.1, WP_006007129.1

Subsystem: Nucleotide Salvage Pathway